Organism: Homo sapiens
Evidence: text mining, prediction, high-throughput screens or automatic expansion of pathway diagrams; not curated as such by hand

Text-mined or predicted regulation:
1. NR1H4 (Bile acid receptor) induces transcription of [this gene product] [ExTRI; PMID 16819395]
2. Transcription factors without a cited paper, each regulates transcription of [this gene product]: ASCL1, ATF3, CDX2, ESRRA, FOSL1, FOSL2, FOXM1, HOXB13, RUNX2, TFAP2A, TFAP4, ZNF750 [ReMap, DoRothEA confidence D]; CEBPA, CTCF, EGR1, GATA3, MITF, STAT1, TFAP2C [PAZAR, DoRothEA confidence D]; CEBPB, JUN, JUND, TAL1 [ENCODE-distal, ReMap, DoRothEA confidence D]; E2F6, EP300, HDAC2, JUNB, MAFK, MAX, MYC, SPI1 [ENCODE-distal]; ESR1, HNF4A [PAZAR, ReMap, DoRothEA confidence B]; FOS, FOXA1 [ENCODE-distal, PAZAR, ReMap, DoRothEA confidence B]; GATA2 [ENCODE-distal, PAZAR, DoRothEA confidence D]; GRHL2 [HOCOMOCO, JASPAR, ReMap, DoRothEA confidence C]; HNF4G, TCF4 [ARACNe-GTEx, ReMap, DoRothEA confidence C]

Target: ATP8B1
Identifier: O43520
Protein name: Phospholipid-transporting ATPase IC